Brassinosteroid biosynthesis II

Organism: Panicum hallii var. hallii ("HAL2")
Source: Plant Reactome R-PHH-1119456; GO: brassinosteroid biosynthetic process (GO:0016132)

Inferred computationally, by protein orthology, from the curated rice pathway; names of forms and residue numbers follow that pathway's proteins.

Part of: Hormone signaling, transport, and metabolism

Steps (the source gives no order):

1. (22alpha)-hydroxy-campest-4-en-3-one+NADPH->(22alpha)-hydroxy-5alpha-campestan-3-one+NADP+
Equation: (22alpha)-hydroxy-campest-4-en-3-one + NADPH + H+ → (22alpha)-hydroxy-5alpha-campestan-3-one + NADP+
Location: cytosol
Enzyme or catalyst: 3-oxo-5-alpha-steroid 4-dehydrogenase, 3-oxo-5-alpha-steroid 4-dehydrogenase activity (EC 1.3.99.5)
Where:
  (22alpha)-hydroxy-campest-4-en-3-one = (22S)-22-hydroxycampest-4-en-3-one
  (22alpha)-hydroxy-5alpha-campestan-3-one = (5alpha,22S,24R)-22-hydroxyergostan-3-one
  3-oxo-5-alpha-steroid 4-dehydrogenase = any of GQ55_5G089800, GQ55_5G477800, GQ55_7G254200, Homologues of 3-oxo-5-alpha-steroid 4-dehydrogenase (LOC_OS07G06800.1)
  Homologues of 3-oxo-5-alpha-steroid 4-dehydrogenase (LOC_OS07G06800.1) = any of GQ55_2G031800, GQ55_2G032200

2. campest-4-en-3-one+NADPH->(5alpha)-campestan-3-one+NADP+
Equation: campest-4-en-3-one + NADPH + H+ → (5alpha)-campestan-3-one + NADP+
Location: cytosol
Enzyme or catalyst: GQ55_5G089800, oxidoreductase activity, acting on the CH-CH group of donors, NAD or NADP as acceptor (EC 1.3.1)

Participating genes (5): GQ55_2G031800, GQ55_2G032200, GQ55_5G089800, GQ55_5G477800, GQ55_7G254200